Organism: Zostera marina. Proteins placed by automatic annotation (unreviewed entries).

Sub-pathway: IMP from 5-formamido-1-(5-phospho-D-ribosyl)imidazole-4-carboxamide
Step 1 of 1: IMP cyclohydrolase (EC 3.5.4.10); phosphoribosylaminoimidazolecarboxamide formyltransferase (EC 2.1.2.3). Genes: ZOSMA_37G00020 (A0A0K9P554)
  IMP + H2O = 5-formamido-1-(5-phospho-D-ribosyl)imidazole-4-carboxamide [RHEA:18445]
  (6R)-10-formyltetrahydrofolate + 5-amino-1-(5-phospho-beta-D-ribosyl)imidazole-4-carboxamide = 5-formamido-1-(5-phospho-D-ribosyl)imidazole-4-carboxamide + (6S)-5,6,7,8-tetrahydrofolate [RHEA:22192]

Sub-pathway: N(1)-(5-phospho-D-ribosyl)glycinamide from 5-phospho-alpha-D-ribose 1-diphosphate
Step 1 of 2: amidophosphoribosyltransferase (EC 2.4.2.14). Genes: ZOSMA_42G01010 (A0A0K9P4A6)
  5-phospho-beta-D-ribosylamine + L-glutamate + diphosphate = 5-phospho-alpha-D-ribose 1-diphosphate + L-glutamine + H2O [RHEA:14905]
Step 2 of 2: phosphoribosylamine--glycine ligase (EC 6.3.4.13). Genes: ZOSMA_14G00210 (A0A0K9PYG3)
  5-phospho-beta-D-ribosylamine + glycine + ATP = N(1)-(5-phospho-beta-D-ribosyl)glycinamide + ADP + phosphate + H(+) [RHEA:17453]

Sub-pathway: N(2)-formyl-N(1)-(5-phospho-D-ribosyl)glycinamide from N(1)-(5-phospho-D-ribosyl)glycinamide (10-formyl THF route)
Step 1 of 1: phosphoribosylglycinamide formyltransferase 1 (EC 2.1.2.2). Genes: ZOSMA_305G00090 (A0A0K9PCF4)
  N(1)-(5-phospho-beta-D-ribosyl)glycinamide + (6R)-10-formyltetrahydrofolate = N(2)-formyl-N(1)-(5-phospho-beta-D-ribosyl)glycinamide + (6S)-5,6,7,8-tetrahydrofolate + H(+) [RHEA:15053]

Sub-pathway: 5-amino-1-(5-phospho-D-ribosyl)imidazole from N(2)-formyl-N(1)-(5-phospho-D-ribosyl)glycinamide
Step 1 of 2: phosphoribosylformylglycinamidine synthase (EC 6.3.5.3). Genes: ZOSMA_75G00580 (A0A0K9NRN4)
  N(2)-formyl-N(1)-(5-phospho-beta-D-ribosyl)glycinamide + L-glutamine + ATP + H2O = 2-formamido-N(1)-(5-O-phospho-beta-D-ribosyl)acetamidine + L-glutamate + ADP + phosphate + H(+) [RHEA:17129]
Step 2 of 2: phosphoribosylformylglycinamidine cyclo-ligase (EC 6.3.3.1). Genes: ZOSMA_116G00240 (A0A0K9Q1Y5), ZOSMA_101G00140 (A0A0K9Q6E7)
  2-formamido-N(1)-(5-O-phospho-beta-D-ribosyl)acetamidine + ATP = 5-amino-1-(5-phospho-beta-D-ribosyl)imidazole + ADP + phosphate + H(+) [RHEA:23032]

Sub-pathway: 5-amino-1-(5-phospho-D-ribosyl)imidazole-4-carboxylate from 5-amino-1-(5-phospho-D-ribosyl)imidazole (carboxylase route)
Step 1 of 1: phosphoribosylaminoimidazole carboxylase (EC 4.1.1.21). Genes: ZOSMA_177G00210 (A0A0K9PRL1), ZOSMA_125G00450 (A0A0K9Q231)
  5-amino-1-(5-phospho-D-ribosyl)imidazole-4-carboxylate + H(+) = 5-amino-1-(5-phospho-beta-D-ribosyl)imidazole + CO2 [RHEA:10792]

Sub-pathway: 5-amino-1-(5-phospho-D-ribosyl)imidazole-4-carboxamide from 5-amino-1-(5-phospho-D-ribosyl)imidazole-4-carboxylate
Step 1 of 2: phosphoribosylaminoimidazolesuccinocarboxamide synthase (EC 6.3.2.6). Genes: ZOSMA_72G00100 (A0A0K9NQG5)
  5-amino-1-(5-phospho-D-ribosyl)imidazole-4-carboxylate + L-aspartate + ATP = (2S)-2-[5-amino-1-(5-phospho-beta-D-ribosyl)imidazole-4-carboxamido]succinate + ADP + phosphate + 2 H(+) [RHEA:22628]
Step 2 of 2: adenylosuccinate lyase (EC 4.3.2.2). Genes: ZOSMA_133G00430 (A0A0K9PYR8)
  N(6)-(1,2-dicarboxyethyl)-AMP = fumarate + AMP [RHEA:16853]
  (2S)-2-[5-amino-1-(5-phospho-beta-D-ribosyl)imidazole-4-carboxamido]succinate = 5-amino-1-(5-phospho-beta-D-ribosyl)imidazole-4-carboxamide + fumarate [RHEA:23920]

Pathway: IMP biosynthesis via de novo pathway (purine metabolism) in Zostera marina.
